UDP-N-acetyl-alpha-D-glucosamine biosynthesis in Inhella inkyongensis

Class: Nucleotide-sugar biosynthesis. Proteins placed by automatic annotation (unreviewed entries).

Sub-pathway: UDP-N-acetyl-alpha-D-glucosamine from N-acetyl-alpha-D-glucosamine 1-phosphate
Step 1 of 1: UDP-N-acetylglucosamine diphosphorylase (EC 2.7.7.23); glucosamine-1-phosphate N-acetyltransferase (EC 2.3.1.157). Genes: glmU (HNQ51_000533, A0A840S3W7)
  N-acetyl-alpha-D-glucosamine 1-phosphate + UTP + H(+) = UDP-N-acetyl-alpha-D-glucosamine + diphosphate [RHEA:13509]
  alpha-D-glucosamine 1-phosphate + acetyl-CoA = N-acetyl-alpha-D-glucosamine 1-phosphate + CoA + H(+) [RHEA:13725]
